MapMan bin: Protein biosynthesis > ribosome biogenesis > small ribosomal subunit (SSU) > SSU processome
Species: Helianthus annuus
Database: MapMan bin assignment (PLAZA 5.0)
Identifier: 17.1.3.2
Parent bin: Protein biosynthesis > ribosome biogenesis > small ribosomal subunit (SSU)
Child terms with annotated genes: Protein biosynthesis > ribosome biogenesis > small ribosomal subunit (SSU) > SSU processome > pre-40S ribosomal subunit nuclear assembly (31); Protein biosynthesis > ribosome biogenesis > small ribosomal subunit (SSU) > SSU processome > pre-40S ribosomal subunit nuclear export (5)

Protein biosynthesis > ribosome biogenesis > small ribosomal subunit (SSU) > SSU processome > pre-40S ribosomal subunit nuclear assembly (31):
HanXRQChr12g0362941, HanXRQChr04g0097171, HanXRQChr17g0569471, HanXRQChr06g0168931, HanXRQChr13g0401511, HanXRQChr13g0400681, HanXRQChr15g0463041, HanXRQChr14g0437741, HanXRQChr16g0515111, HanXRQChr04g0126221, HanXRQChr15g0470411, HanXRQChr13g0424451, HanXRQChr14g0454081, HanXRQChr10g0292161, HanXRQChr10g0292141, HanXRQChr15g0469031, HanXRQChr14g0457761, HanXRQChr09g0261511, HanXRQChr11g0334851, HanXRQChr15g0490131, HanXRQChr09g0239911, HanXRQChr05g0160521, HanXRQChr01g0001311, HanXRQChr04g0115571, HanXRQChr04g0096711,
HanXRQChr05g0140561, HanXRQChr03g0078031, HanXRQChr05g0139491, HanXRQChr14g0443971, HanXRQChr01g0007691, HanXRQChr13g0407861

Protein biosynthesis > ribosome biogenesis > small ribosomal subunit (SSU) > SSU processome > pre-40S ribosomal subunit nuclear export (5):
- HanXRQChr15g0465141
- HanXRQChr09g0269371
- HanXRQChr14g0458331
- HanXRQChr08g0232741
- HanXRQChr15g0464981
